N-glycan trimming and elongation in the cis-Golgi

Organism: Sus scrofa
Source: Reactome R-SSC-964739

Inferred computationally, by protein orthology, from the curated human pathway; names of forms and residue numbers follow that pathway's proteins.

PMID: 11421343

Part of: Transport to the Golgi and subsequent modification
Sub-pathways:
- Progressive trimming of alpha-1,2-linked mannose residues from Man9/8/7GlcNAc2 to produce Man5GlcNAc2

Steps (the source gives no order):

Step 1: Alternative endo-mannosidase I route
Inputs: (Glc)3 (GlcNAc)2 (Man)9 (Asn)1
Outputs: 3 Glc + (GlcNAc)2 (Man)8 (Asn)1
Compartment: Golgi lumen
Enzyme or catalyst: MANEA [Golgi membrane], glycoprotein endo-alpha-1,2-mannosidase activity (EC 3.2.1.130)
Where:
  (Glc)3 (GlcNAc)2 (Man)9 (Asn)1 = N-{alpha-Glc-(1->2)-alpha-Glc-(1->3)-alpha-Glc-(1->3)-alpha-Man-(1->2)-alpha-Man-(1->2)-alpha-Man-(1->3)-[alpha-Man-(1->2)-alpha-Man-(1->3)-[alpha-Man-(1->2)-alpha-Man-(1->6)]-alpha-Man-(1->6)]-beta-Man-(1->4)-beta-GlcNAc-(1->4)-beta-GlcNAc} group
  Glc = D-glucopyranose
  (GlcNAc)2 (Man)8 (Asn)1 = N-{alpha-Man-(1->4)-alpha-Man-(1->4)-alpha-Man-(1->3)-[alpha-Man-(1->3)-[alpha-Man-(1->4)-alpha-Man-(1->6)]-alpha-Man-(1->6)]-beta-Man-(1->4)-beta-GlcNAc-(1->4)-beta-GlcNAc}-L-Asn residue
PMID: 3346233, 2165493, 15760709, 15677381

Step 2: Addition of GlcNAc to the glycan on the A arm
Inputs: (GlcNAc)2 (Man)5 (Asn)1 + UDP-GlcNAc
Outputs: UDP + (GlcNAc)3 (Man)5 (Asn)1
Compartment: Golgi lumen
Enzyme or catalyst: MGAT1 [endoplasmic reticulum-Golgi intermediate compartment membrane], alpha-1,3-mannosylglycoprotein 2-beta-N-acetylglucosaminyltransferase activity (EC 2.4.1.101)
Where:
  (GlcNAc)2 (Man)5 (Asn)1 = N-{alpha-Man-(1->3)-[alpha-Man-(1->3)-[alpha-Man-(1->6)]-alpha-Man-(1->6)]-beta-Man-(1->4)-beta-GlcNAc-(1->4)-beta-GlcNac}-L-Asn residue
  UDP-GlcNAc = UDP-N-acetyl-alpha-D-glucosamine(2-)
  (GlcNAc)3 (Man)5 (Asn)1 = N(4)-{beta-D-GlcNAc-(1->2)-alpha-D-Man-(1->3)-[alpha-D-Man-(1->3)-[alpha-D-Man-(1->6)]-alpha-D-Man-(1->6)]-beta-D-Man-(1->4)-beta-D-GlcNAc-(1->4)-beta-D-GlcNAc}-Asn residue
PMID: 1702225, 1827260
Follows, from another pathway: Progressive trimming of alpha-1,2-linked mannose residues from Man9GlcNAc2 to produce Man5GlcNAc2 (in Progressive trimming of alpha-1,2-linked mannose residues from Man9/8/7GlcNAc2 to produce Man5GlcNAc2); Progressive trimming of alpha-1,2-linked mannose residues from Man8GlcNAc2 to produce Man5GlcNAc2 (in Progressive trimming of alpha-1,2-linked mannose residues from Man9/8/7GlcNAc2 to produce Man5GlcNAc2); Progressive trimming of alpha-1,2-linked mannose residues from Man7GlcNAc2 to produce Man5GlcNAc2 (in Progressive trimming of alpha-1,2-linked mannose residues from Man9/8/7GlcNAc2 to produce Man5GlcNAc2)

Participating genes (sub-pathways included) (5): MAN1A1, MAN1A2, MAN1C1, MANEA, MGAT1